Organism: Paracoccus solventivorans. Proteins placed by automatic annotation (unreviewed entries).

Sub-pathway: acetyl-CoA from acetate
Step 1 of 2: acetate kinase (EC 2.7.2.1). Genes: ackA (SAMN05444389_102285, A0A1M7ESK4)
  acetate + ATP = acetyl phosphate + ADP [RHEA:11352]

Pathway: acetyl-CoA biosynthesis (metabolic intermediate biosynthesis) in Paracoccus solventivorans.
